A KEGG organism pathway
Organism: Bacillus selenitireducens (Prokaryotes > Bacteria > Bacilli > Salisediminibacterium)
The steps and any description are KEGG's general ones. This genome's genes are matched to them by orthology.

## Interactions and regulation (reference wiring, genes placed by orthology)
- Key: -> activation, -| inhibition, => induced expression, =| repressed expression, --- binding, -+- dissociation, ..> indirect effect, -/- lost interaction, ... state change.
- Bsel_1765 [cheA] -> Bsel_1755 [cheY]/Bsel_3238 [cheY]; Bsel_1764 [cheB]/Bsel_0425 [cheBR]; Bsel_1897 [cheV] (phosphorylation)
- Bsel_1764 [cheB]/Bsel_0425 [cheBR] -> Bsel_0409 [mcp] group (Bsel_0409 [mcp], Bsel_0634 [mcp], Bsel_0736 [mcp], Bsel_0876 [mcp], Bsel_0881 [mcp], Bsel_0977 [mcp], Bsel_1215 [mcp], Bsel_1474 [mcp], Bsel_1506 [mcp], Bsel_1562 [mcp], Bsel_1568 [mcp], Bsel_1866 [mcp], Bsel_2413 [mcp], Bsel_2575 [mcp], Bsel_2583 [mcp], Bsel_2585 [mcp], Bsel_2613 [mcp], Bsel_2623 [mcp], Bsel_2646 [mcp], Bsel_2647 [mcp], Bsel_2800 [mcp], Bsel_2910 [mcp], Bsel_3084 [mcp], Bsel_3090 [mcp], Bsel_3169 [mcp], Bsel_3175 [mcp], Bsel_3202 [mcp], Bsel_3241 [mcp]) (demethylation, inhibition)
- Bsel_0409 [mcp] group -> the complex of Bsel_1766 [cheW] + Bsel_1765 [cheA]
- Bsel_1755 [cheY]/Bsel_3238 [cheY] ..> the complex of Bsel_1754 [fliN] + Bsel_1753 [fliM] + Bsel_1742 [fliG]
- Bsel_1755 [cheY]/Bsel_3238 [cheY] -+- Bsel_1767 [cheC]
- Bsel_1767 [cheC] --- Bsel_1768 [cheD]
- Bsel_1768 [cheD] -> Bsel_0409 [mcp] group
- the complex of Bsel_1754 [fliN] + Bsel_1753 [fliM] + Bsel_1742 [fliG] ..> the complex of Bsel_1275 [motA] + Bsel_1276 [motB]
- Bsel_2130 [cheR]/Bsel_0425 [cheBR] -> Bsel_0409 [mcp] group (methylation, inhibition)
- Bsel_2546 [cheX] -| Bsel_1755 [cheY]/Bsel_3238 [cheY] (dephosphorylation)
- Bsel_1754 [fliN] -| Bsel_1755 [cheY]/Bsel_3238 [cheY] (dephosphorylation)
- D-Ribose -> Bsel_0912 [rbsB]

## Genes
- Bsel_0409: methyl-accepting chemotaxis sensory transducer [K03406]
- Bsel_0634: methyl-accepting chemotaxis sensory transducer [K03406]
- Bsel_0736: methyl-accepting chemotaxis sensory transducer [K03406]
- Bsel_0876: methyl-accepting chemotaxis sensory transducer with Cache sensor [K03406]
- Bsel_0881: methyl-accepting chemotaxis sensory transducer [K03406]
- Bsel_0977: methyl-accepting chemotaxis sensory transducer [K03406]
- Bsel_1215: methyl-accepting chemotaxis sensory transducer [K03406]
- Bsel_1474: methyl-accepting chemotaxis sensory transducer [K03406]
- Bsel_1506: methyl-accepting chemotaxis sensory transducer [K03406]
- Bsel_1562: methyl-accepting chemotaxis sensory transducer [K03406]
- Bsel_1568: methyl-accepting chemotaxis sensory transducer [K03406]
- Bsel_1866: methyl-accepting chemotaxis sensory transducer [K03406]
- Bsel_2413: methyl-accepting chemotaxis sensory transducer [K03406]
- Bsel_2575: methyl-accepting chemotaxis sensory transducer [K03406]
- Bsel_2583: methyl-accepting chemotaxis sensory transducer [K03406]
- Bsel_2585: methyl-accepting chemotaxis sensory transducer with Cache sensor [K03406]
- Bsel_2613: methyl-accepting chemotaxis sensory transducer [K03406]
- Bsel_2623: methyl-accepting chemotaxis sensory transducer with Cache sensor [K03406]
- Bsel_2646: methyl-accepting chemotaxis sensory transducer [K03406]
- Bsel_2647: methyl-accepting chemotaxis sensory transducer [K03406]
- Bsel_2800: methyl-accepting chemotaxis sensory transducer [K03406]
- Bsel_2910: methyl-accepting chemotaxis sensory transducer [K03406]
- Bsel_3084: methyl-accepting chemotaxis sensory transducer [K03406]
- Bsel_3090: methyl-accepting chemotaxis sensory transducer [K03406]
- Bsel_3169: methyl-accepting chemotaxis sensory transducer [K03406]
- Bsel_3175: methyl-accepting chemotaxis sensory transducer [K03406]
- Bsel_3202: methyl-accepting chemotaxis sensory transducer with Cache sensor [K03406]
- Bsel_3241: methyl-accepting chemotaxis sensory transducer with Cache sensor [K03406]
- Bsel_0912: periplasmic binding protein/LacI transcriptional regulator [K10439]
- Bsel_1765: CheA signal transduction histidine kinase [K03407; EC 2.7.13.3]
- Bsel_1766: CheW protein [K03408]
- Bsel_1755: response regulator receiver protein [K03413]
- Bsel_3238: response regulator receiver protein [K03413]
- Bsel_1767: CheC, inhibitor of MCP methylation [K03410]
- Bsel_2546: CheC domain protein [K03409]
- Bsel_1764: response regulator receiver modulated CheB methylesterase [K03412; EC 3.1.1.61, 3.5.1.44]
- Bsel_0425: MCP methyltransferase/methylesterase, CheR/CheB with PAS/PAC sensor [K13924; EC 2.1.1.80, 3.1.1.61]
- Bsel_1897: response regulator receiver modulated CheW protein [K03415]
- Bsel_1768: CheD, stimulates methylation of MCP protein [K03411; EC 3.5.1.44]
- Bsel_2130: MCP methyltransferase, CheR-type [K00575; EC 2.1.1.80]
- Bsel_1742: flagellar motor switch protein FliG [K02410]
- Bsel_1753: flagellar motor switch protein FliM [K02416]
- Bsel_1754: CheC, inhibitor of MCP methylation / FliN fusion protein [K02417]
- Bsel_1275: MotA/TolQ/ExbB proton channel [K02556]
- Bsel_1276: OmpA/MotB domain protein [K02557]

The pathway described above: Bacterial chemotaxis - Bacillus selenitireducens
KEGG pathway bse02030
Class: Cellular Processes > Cell motility
